Organism: Peptostreptococcus porci. Proteins placed by automatic annotation (unreviewed entries).

Member: ribonucleoside-diphosphate reductase (EC 1.17.4.1). Genes: nrdE (FYJ71_04395, A0A6N7WZA8), nrdF (FYJ71_04390, A0A6N7XFP8)
  a 2'-deoxyribonucleoside 5'-diphosphate + [thioredoxin]-disulfide + H2O = a ribonucleoside 5'-diphosphate + [thioredoxin]-dithiol [RHEA:23252]

Pathway: DNA replication (genetic information processing) in Peptostreptococcus porci.
